Organism: Jejuia pallidilutea. Proteins placed by automatic annotation (unreviewed entries).

Sub-pathway: acetyl-CoA from acetate
Step 1 of 2: acetate kinase (EC 2.7.2.1). Genes: ackA (JCM19538_2560, A0A090W6Q8)
  acetate + ATP = acetyl phosphate + ADP [RHEA:11352]
Step 2 of 2: phosphate acetyltransferase (EC 2.3.1.8). Genes: JCM19538_2561 (A0A098LPA4)
  acetyl-CoA + phosphate = acetyl phosphate + CoA [RHEA:19521]

Pathway: acetyl-CoA biosynthesis (metabolic intermediate biosynthesis) in Jejuia pallidilutea.
